Organism: Arabidopsis thaliana
Source: MapMan bin assignment (MapMan store resource 532)

Large subunit zeta (1):
- AT3G15160 (AP-5 complex subunit zeta-1)

Large subunit beta (1):
AT3G19870

Medium subunit mu (1):
- AT2G20790 (clathrin adaptor complexes medium subunit family protein)

MapMan bin: Vesicle trafficking > multi-pathway trafficking regulation > clathrin coated vesicle (CCV) machinery > AP-5 cargo adaptor complex
Identifier: 22.5.1.6
Parent bin: Vesicle trafficking > multi-pathway trafficking regulation > clathrin coated vesicle (CCV) machinery
Child terms with annotated genes: Vesicle trafficking > multi-pathway trafficking regulation > clathrin coated vesicle (CCV) machinery > AP-5 cargo adaptor complex > large subunit zeta (AP5Z) (1); Vesicle trafficking > multi-pathway trafficking regulation > clathrin coated vesicle (CCV) machinery > AP-5 cargo adaptor complex > large subunit beta (AP5B) (1); Vesicle trafficking > multi-pathway trafficking regulation > clathrin coated vesicle (CCV) machinery > AP-5 cargo adaptor complex > medium subunit mu (AP5M) (1)
